Threonine and Lysine Metabolism in Sphingobacterium thalpophilum DSM 11723
Subsystem of EMBL GEMs Sphingobacterium thalpophilum DSM 11723, a genome-scale metabolic model of Sphingobacterium thalpophilum DSM 11723. It holds 13 reactions and 16 genes.
The model file names no subsystems; reactions are grouped by the subsystem or pathway that their identifiers have in BiGG, VMH, KEGG or MetaCyc, so a group may be only a fragment of its pathway.

- L-Aspartate + ATP <-> 4-Phospho-L-aspartate + ADP in the cytosol. Aspartate kinase (EC 2.7.2.4), encoded by FGL37_RS16675 [WP_028068897_1] or thrA [WP_028070577_1].
- L-Aspartate 4-semialdehyde + NADP+ + Phosphate <-> 4-Phospho-L-aspartate + H+ + NADPH in the cytosol. Aspartate-semialdehyde dehydrogenase (EC 1.2.1.11), encoded by FGL37_RS08790 [WP_028071729_1].
- L-Allo-threonine + NADP+ <-> L-2-Amino-3-oxobutanoate + H+ + NADPH in the cytosol. L-allo-threonine dehydrogenase (EC 1.1.1.381), encoded by FGL37_RS23950 [WP_028068469_1].
- L-Homoserine + NADP+ <-> L-Aspartate 4-semialdehyde + H+ + NADPH in the cytosol. Homoserine dehydrogenase (NADPH) (EC 1.1.1.3), encoded by FGL37_RS23265 [WP_028068335_1] or thrA [WP_028070577_1].
- L-Aspartate 4-semialdehyde + Pyruvate -> 2,3-Dihydrodipicolinate + H+ + 2 H2O in the cytosol. Dihydrodipicolinate synthase, encoded by FGL37_RS01535 [WP_028070062_1] or dapA [WP_028071349_1].
- 2,3-Dihydrodipicolinate + H+ + NADPH -> NADP+ + 2,3,4,5-Tetrahydrodipicolinate in the cytosol. Dihydrodipicolinate reductase (NADPH) (EC 1.3.1.26), encoded by dapB [WP_028071810_1].
- H2O + Succinyl-CoA + 2,3,4,5-Tetrahydrodipicolinate -> CoA + N-Succinyl-2-L-amino-6-oxoheptanedioate in the cytosol. Tetrahydrodipicolinate succinylase (EC 2.3.1.117), encoded by FGL37_RS05630 [WP_028070765_1] or FGL37_RS08755 [WP_028071722_1].
- 2-Oxoglutarate + N-Succinyl-LL-2,6-diaminoheptanedioate <-> L-Glutamate + N-Succinyl-2-L-amino-6-oxoheptanedioate in the cytosol. Succinyldiaminopimelate transaminase (EC 2.6.1.17), encoded by FGL37_RS24530 [WP_028068574_1] or FGL37_RS04810 [WP_028071555_1].
- ATP + L-Homoserine -> ADP + H+ + O-Phospho-L-homoserine in the cytosol. Homoserine kinase (EC 2.7.1.39), encoded by FGL37_RS11590 [WP_028070576_1].
- H2O + O-Phospho-L-homoserine -> Phosphate + L-Threonine in the cytosol. Threonine synthase (EC 4.2.3.1), encoded by thrC [WP_028070575_1].
- H2O + N-Succinyl-LL-2,6-diaminoheptanedioate -> LL-2,6-Diaminoheptanedioate + Succinate in the cytosol. Succinyl-diaminopimelate desuccinylase (EC 3.5.1.18), no gene assigned.
- LL-2,6-Diaminoheptanedioate <-> Meso-2,6-Diaminoheptanedioate in the cytosol. Diaminopimelate epimerase (EC 5.1.1.7), encoded by dapF [WP_028071824_1].
- Meso-2,6-Diaminoheptanedioate + H+ -> CO2 + L-Lysine in the cytosol. Diaminopimelate decarboxylase (EC 4.1.1.20), encoded by lysA [WP_028068896_1].